lipoate biosynthesis and incorporation I

Organism: Thellungiella parvula
Source: TparvulaCyc enzyme list, placed on PMN pathways by enzyme name (computationally predicted pathway/genome database)

Steps:
1. an octanoyl-[acp] + a [lipoyl-carrier protein]-L-lysine => a [lipoyl-carrier protein] N6-octanoyl-L-lysine + a soluble [acyl-carrier protein] + H+ (EC 2.3.1.181; RXN0-947)
   enzyme: octanoyl transferase, encoded by TP4G14620, TP1G03480, TP1G34610, TP7G28930
2. 2 S-adenosyl-L-methionine + a [lipoyl-carrier protein] N6-octanoyl-L-lysine + an [Fe-S] cluster scaffold protein carrying a [4Fe-4S]+2 cluster + 6 H+ + 2 reduced ferredoxin [iron-sulfur] cluster => a [lipoyl-carrier protein]-N6-[(R)-dihydrolipoyl]-L-lysine + 2 5'-deoxyadenosine + 2 L-methionine + an [Fe-S] cluster scaffold protein + 2 S2- + 4 Fe2+ + 2 oxidized ferredoxin [iron-sulfur] cluster (EC 2.8.1.8; RXN0-949)
   enzyme: lipoyl synthase, encoded by TP3G34110, TP6G34520

Genes (6): TP4G14620, TP1G03480, TP1G34610, TP7G28930, TP3G34110, TP6G34520

Identifier: PWY0-501
Pathway class: Lipoate Biosynthesis and Salvage
Linked pathways: an octanoyl-[acp] -> palmitate biosynthesis II (bacteria and plants); an octanoyl-[acp] -> palmitate biosynthesis II (bacteria and plants)
Evidence in the reference record: experimental

Summary (from the reference record of this pathway):
In Arabidopsis, elements of the pathway for lipoate biosynthesis appear to be present in both chloroplasts and mitochondria [PMID 12062419]. Lipoate synthase is found in both of these organelles [PMID 9808738, 12062419]. There is also evidence that octanoyl-ACP is produced in spinach [PMID 1988450] and pea [PMID 10671542].
